Organism: Geodermatophilus africanus. Proteins placed by automatic annotation (unreviewed entries).

Member: glucosamine-1-phosphate N-acetyltransferase (EC 2.3.1.157); UDP-N-acetylglucosamine diphosphorylase (EC 2.7.7.23). Genes: glmU (SAMN05660209_01681, A0A1H3G2B4)
  alpha-D-glucosamine 1-phosphate + acetyl-CoA = N-acetyl-alpha-D-glucosamine 1-phosphate + CoA + H(+) [RHEA:13725]
  N-acetyl-alpha-D-glucosamine 1-phosphate + UTP + H(+) = UDP-N-acetyl-alpha-D-glucosamine + diphosphate [RHEA:13509]

Pathway: LPS lipid A biosynthesis (bacterial outer membrane biogenesis) in Geodermatophilus africanus.
